A KEGG organism pathway
Organism: Carnobacterium sp. 17-4 (Prokaryotes > Bacteria > Bacilli > Carnobacterium)
Projected from a reference pathway through KEGG orthologs, so not all of it need apply to this organism.

Reaction sequence 1
Step 1: Pantothenate => D-4'-Phosphopantothenate. ATP + Pantothenate <=> ADP + D-4'-Phosphopantothenate (R03018, EC 2.7.1.33). Catalysed by type I pantothenate kinase: coaA (CAR_c18410).
Step 2: D-4'-Phosphopantothenate => (R)-4'-Phosphopantothenoyl-L-cysteine. CTP + D-4'-Phosphopantothenate + L-Cysteine <=> CMP + Diphosphate + (R)-4'-Phosphopantothenoyl-L-cysteine (R04231, EC 6.3.2.5). Catalysed by phosphopantothenoylcysteine decarboxylase / phosphopantothenate---cysteine ligase: coaBC (CAR_c09720).
Step 3: (R)-4'-Phosphopantothenoyl-L-cysteine => Pantetheine 4'-phosphate. (R)-4'-Phosphopantothenoyl-L-cysteine <=> Pantetheine 4'-phosphate + CO2 (R03269, EC 4.1.1.36). Catalysed by phosphopantothenoylcysteine decarboxylase / phosphopantothenate---cysteine ligase: coaBC.
Step 4: Pantetheine 4'-phosphate <=> Dephospho-CoA. ATP + Pantetheine 4'-phosphate <=> Diphosphate + Dephospho-CoA (R03035, EC 2.7.7.3). Catalysed by pantetheine-phosphate adenylyltransferase: ylbI (CAR_c09310).
Step 5: Dephospho-CoA => CoA. ATP + Dephospho-CoA <=> ADP + CoA (R00130, EC 2.7.1.24). Catalysed by dephospho-CoA kinase: coaE (CAR_c07310).

Further reactions
  2-Dehydropantoate <=> (R)-Pantoate. (R)-Pantoate + NADP+ <=> 2-Dehydropantoate + NADPH + H+ (R02472, EC 1.1.1.169). Catalysed by 2-dehydropantoate 2-reductase: ykpB (CAR_c21910).
  3-Aminopropanal => beta-Alanine. 3-Aminopropanal + NAD+ + H2O <=> beta-Alanine + NADH + H+ (R00904, EC 1.2.1.3). Catalysed by aldehyde dehydrogenase (NAD+): ywdH (CAR_c19210).
  CoA + Apo-[acyl-carrier protein] => Acyl-carrier protein + Adenosine 3',5'-bisphosphate. CoA + Apo-[acyl-carrier protein] <=> Adenosine 3',5'-bisphosphate + Acyl-carrier protein (R01625, EC 2.7.8.7). Catalysed by holo-[acyl-carrier protein] synthase: acpS (CAR_c03050).
  Pantetheine => Pantetheine 4'-phosphate. ATP + Pantetheine <=> ADP + Pantetheine 4'-phosphate (R02971, EC 2.7.1.33). Catalysed by type I pantothenate kinase: coaA.
  N-((R)-Pantothenoyl)-L-cysteine => (R)-4'-Phosphopantothenoyl-L-cysteine. ATP + N-((R)-Pantothenoyl)-L-cysteine <=> ADP + (R)-4'-Phosphopantothenoyl-L-cysteine (R04391, EC 2.7.1.33). Catalysed by type I pantothenate kinase: coaA.

The pathway described above: Pantothenate and CoA biosynthesis - Carnobacterium sp. 17-4
KEGG pathway crn00770
Class: Metabolism > Metabolism of cofactors and vitamins

Modules complete in this genome
  Coenzyme A biosynthesis, pantothenate => CoA (M00120)
